RNA processing > organelle machinery > pre-mRNA splicing > mitochondrial RNA splicing > group-II intron splicing > RNA helicase (PMH)
Trochodendron aralioides, MapMan bin assignment (PLAZA 5.0)

Identifier: 16.11.4.2.1.4
Parent bin: RNA processing > organelle machinery > pre-mRNA splicing > mitochondrial RNA splicing > group-II intron splicing

Genes assigned to this bin (2):
- TAR627G0299
- TAR629G0560
